Organism: Bacillus nakamurai. Proteins placed by automatic annotation (unreviewed entries).

Member: 3-hydroxyacyl-CoA dehydrogenase (EC 1.1.1.35). Genes: AXI58_18080 (A0A150F5H0)
  a (3S)-3-hydroxyacyl-CoA + NAD(+) = a 3-oxoacyl-CoA + NADH + H(+) [RHEA:22432]

Pathway: fatty acid beta-oxidation (lipid metabolism) in Bacillus nakamurai.
